Pyruvate metabolism in Esox lucius
Subsystem of 8010 (GEMsforTrophicLevels), a genome-scale metabolic model of Esox lucius. It holds 30 reactions and 45 genes.

1. HMR_1568, EC 1.2.1.4, 1.2.1.5
   acetaldehyde + H2O + NAD+ => acetate + 2 H+ + NADH  (cytosol)
   Genes: aldh9a1b or aldh3a2b or LOC105012931 or aldh3b1 or aldh1a3
   Evidence: PMID 11790142, 2060039, 2549038, 4387261, 8155713, 8328987

2. HMR_4087, EC 1.1.1.38, 1.1.1.39
   malate + NAD+ => CO2 + NADH + pyruvate  (mitochondria)
   Genes: me2 or me3
   Evidence: PMID 15989682, 16171388, 4407365, 4778267, 7757881, 8106447

3. HMR_4143, EC 6.4.1.1
   ATP + HCO3- + pyruvate => ADP + H+ + OAA + Pi  (mitochondria)
   Genes: LOC105030915 or pcxa
   Evidence: PMID 12437512, 7918683

4. HMR_4103, EC 4.1.1.32
   GTP + OAA => CO2 + GDP + PEP  (mitochondria)
   Genes: pck2
   Evidence: PMID 11851336, 14505680, 728402, 8325643, 8645161

5. HMR_4280, EC 1.1.1.27
   H+ + NADH + pyruvate <=> L-lactate + NAD+  (mitochondria)
   Genes: LOC105021824 or ldhba or LOC105006931
   Evidence: PMID 12042361, 17045662, 7449128, 9927705, 18253497

6. HMR_4089, EC 1.1.1.38, 1.1.1.40
   malate + NADP+ => CO2 + NADPH + pyruvate  (cytosol)
   Genes: me1
   Evidence: PMID 15989682, 16171388, 1935931, 4407365, 4778267, 7757881, 8106447

7. HMR_8512, EC 1.1.2.4
   D-lactate + NAD+ <=> H+ + NADH + pyruvate  (cytosol)
   Genes: ldhd

8. HMR_4091, EC 1.1.1.38, 1.1.1.40
   malate + NADP+ => CO2 + NADPH + pyruvate  (mitochondria)
   Genes: me2 or me3
   Evidence: PMID 15989682, 16171388, 1935931, 4407365, 4778267, 7757881, 8106447

9. HMR_4101, EC 4.1.1.32
   GTP + OAA => CO2 + GDP + PEP  (cytosol)
   Genes: pck1
   Evidence: PMID 11851336, 14505680, 728402, 8325643, 8645161

10. HMR_4193, EC 2.7.1.40
   CDP + H+ + PEP => CTP + pyruvate  (cytosol)
   Genes: LOC105018310 or pklr or pkma
   Evidence: PMID 1009117, 7154942

11. HMR_8506, EC 1.2.1.3
   H2O + lactaldehyde + NAD+ => 2 H+ + L-lactate + NADH  (mitochondria)
   Genes: aldh9a1b or aldh3a2b or LOC105012931 or aldh7a1 or LOC105030670 or LOC105019148

12. HMR_8511, EC 3.1.2.6
   (R)-S-lactoylglutathione + H2O => D-lactate + GSH + H+  (mitochondria)
   Genes: hagh

13. HMR_8516
   DHAP => methylglyoxal + Pi  (cytosol)
   Genes: auh

14. HMR_3853, EC 4.4.1.5
   GSH + methylglyoxal => (R)-S-lactoylglutathione  (cytosol)
   Genes: ENSELUG00000009244 or glod4 or glo1

15. HMR_3857, EC 3.1.2.6
   (R)-S-lactoylglutathione + H2O => D-lactate + GSH + H+  (cytosol)
   Genes: hagh

16. (R)-Lactate:Ferricytochrome-C 2-Oxidoreductase (HMR_3859), EC 1.1.2.4
   D-lactate [cytosol] + 2 ferricytochrome C [mitochondria] => 2 ferrocytochrome C [mitochondria] + 2 H+ [cytosol] + pyruvate [cytosol]
   Genes: ldhd

17. HMR_8502, EC 1.1.1.1
   (R)-S-lactoylglutathione + H+ + NADH <=> D-lactaldehyde + GSH + NAD+  (cytosol)
   Genes: adhfe1 or LOC105023309

18. HMR_8504, EC 1.2.1.3
   D-lactaldehyde + H2O + NAD+ => D-lactate + 2 H+ + NADH  (cytosol)
   Genes: aldh9a1b or aldh3a2b or LOC105012931 or aldh7a1 or LOC105030670 or LOC105019148

19. HMR_8509, EC 1.1.1.21, 1.1.1.2
   D-lactaldehyde + H+ + NADPH => NADP+ + propane-1,2-diol  (cytosol)
   Genes: akr1a1a or LOC105026342 or zgc:56622 or LOC105006393 or akr1b1.2 or akr1a1b

20. HMR_8507
   NAD+ + propane-1,2-diol => D-lactaldehyde + H+ + NADH  (cytosol)
   Genes: adhfe1 or LOC105023309 or ENSELUG00000020096

21. HMR_8508
   NAD+ + propane-1,2-diol => H+ + lactaldehyde + NADH  (cytosol)
   Genes: adhfe1 or LOC105023309 or ENSELUG00000020096

22. Propane-1, 2-Diol:NAD+ 1-Oxidoreductase (HMR_3855), EC 1.1.1.21
   H+ + lactaldehyde + NADPH => NADP+ + propane-1,2-diol  (cytosol)
   Genes: akr1a1a or zgc:101765 or LOC105026342 or zgc:56622 or LOC105006393 or akr1b1.2 or zgc:110366

23. HMR_8503, EC 1.2.1.4, 1.2.1.5
   H2O + lactaldehyde + NAD+ => 2 H+ + L-lactate + NADH  (cytosol)
   Genes: aldh9a1b or aldh3a2b or LOC105012931 or aldh7a1 or LOC105030670 or aldh3b1 or aldh1a3

24. HMR_8514, EC 1.1.2.4
   2 ferricytochrome C [mitochondria] + L-lactate [cytosol] => 2 ferrocytochrome C [mitochondria] + 2 H+ [cytosol] + pyruvate [cytosol]
   Genes: ldhd

25. HMR_3854, EC 1.1.1.21
   H+ + methylglyoxal + NADH => lactaldehyde + NAD+  (cytosol)
   Genes: akr1a1a or zgc:101765 or LOC105026342 or zgc:56622 or LOC105006393 or akr1b1.2 or zgc:110366

26. HMR_8497, EC 1.1.1.21, 1.1.1.2
   H+ + methylglyoxal + NADPH => hydroxyacetone + NADP+  (cytosol)
   Genes: akr1a1a or LOC105026342 or zgc:56622 or LOC105006393 or akr1b1.2 or akr1a1b

27. HMR_8500, EC 1.1.1.21, 1.1.1.2
   H+ + hydroxyacetone + NADPH => NADP+ + propane-1,2-diol  (cytosol)
   Genes: akr1a1a or LOC105026342 or zgc:56622 or LOC105006393 or akr1b1.2 or akr1a1b

28. HMR_8501, EC 1.1.1.79, 1.1.1.81
   H+ + methylglyoxal + NADPH => D-lactaldehyde + NADP+  (cytosol)
   Genes: grhpra

29. HMR_8517, EC 4.2.3.3
   GAP => methylglyoxal + Pi  (cytosol)

30. Lactaldehyde Dehydrogenase, Mitochondrial (LCADi_Dm), EC 1.2.1.3
   H2O + NAD+ + D-lactaldehyde => D-lactate + 2 H+ + NADH  (mitochondria)
   Genes: aldh9a1b or aldh3a2b or LOC105007677 or aldh6a1 or aldh5a1 or LOC105012931 or ENSELUG00000011090 or LOC105010633 or LOC105017535 or LOC105019148
   Evidence: PMID 15987839, 2296157, 6487654

Genes: aldh9a1b, aldh3a2b, LOC105012931, aldh3b1, aldh1a3, ENSELUG00000009244, glod4, glo1, akr1a1a, zgc:101765, LOC105026342, zgc:56622, LOC105006393, akr1b1.2, zgc:110366, hagh, ldhd, me2, me3, me1, pck1, pck2, LOC105030915, pcxa, LOC105018310, pklr, pkma, akr1a1b, grhpra, adhfe1, LOC105023309, aldh7a1, LOC105030670, LOC105019148, ENSELUG00000020096, auh, LOC105021824, ldhba, LOC105006931, LOC105007677, aldh6a1, aldh5a1, ENSELUG00000011090, LOC105010633, LOC105017535